7-cyano-7-deazaguanine biosynthesis in Aminobacter aganoensis

Class: Purine metabolism. Proteins placed by automatic annotation (unreviewed entries).

Member: 6-carboxytetrahydropterin synthase (EC 4.1.2.50). Genes: GGR00_002288 (A0A7X0F7F0)
  7,8-dihydroneopterin 3'-triphosphate + H2O = 6-carboxy-5,6,7,8-tetrahydropterin + triphosphate + acetaldehyde + 2 H(+) [RHEA:27966]
